GMP biosynthesis in Salinispora tropica CNB-440

Class: Purine metabolism. Proteins placed by automatic annotation (unreviewed entries).

Sub-pathway: GMP from XMP (L-Gln route)
Step 1 of 1: GMP synthase (glutamine-hydrolyzing) (EC 6.3.5.2). Genes: guaA (Strop_3833, A4XBG4)
  XMP + L-glutamine + ATP + H2O = GMP + L-glutamate + AMP + diphosphate + 2 H(+) [RHEA:11680]
